# Folate transport and metabolism - Burkholderia plantarii ATCC 43733
KEGG pathway bpla04981
Organism: Burkholderia plantarii ATCC 43733 (Prokaryotes > Bacteria > Betaproteobacteria > Burkholderia)
Projected from a reference pathway through KEGG orthologs, so not all of it need apply to this organism.
Class: Organismal Systems > Digestive system

## Genes
  bpln_1g34060: 5-formyltetrahydrofolate cyclo-ligase family protein [K01934; EC 6.3.3.2]
  bpln_1g09090: Dihydrofolate reductase [K00287; EC 1.5.1.3]
  bpln_1g06620: serine hydroxymethyltransferase [K00600; EC 2.1.2.1]
  bpln_2g04230: Serine hydroxymethyltransferase [K00600; EC 2.1.2.1]
  bpln_1g09110: Thymidylate synthase [K00560; EC 2.1.1.45]
  bpln_2g23720: Thymidylate synthase [K00560; EC 2.1.1.45]
  bpln_1g33060: cobalamin-dependent methionine synthase I [K00548; EC 2.1.1.13]
  bpln_1g33070: Methionine synthase [K00548; EC 2.1.1.13]
